Spermidine biosynthesis in Acidocella aminolytica 101 = DSM 11237

Class: Amine and polyamine biosynthesis. Proteins placed by automatic annotation (unreviewed entries).

Sub-pathway: spermidine from putrescine
Step 1 of 1: spermidine synthase (EC 2.5.1.16). Genes: speE (Aam_149_023, A0A0D6PK71)
  S-adenosyl 3-(methylsulfanyl)propylamine + putrescine = S-methyl-5'-thioadenosine + spermidine + H(+) [RHEA:12721]
